A KEGG organism pathway
Organism: Xanthomonas perforans (Prokaryotes > Bacteria > other Gammaproteobacteria > Xanthomonas)
Derived from the reference map by orthology, which does not show that the pathway is active here.

## Reactions
2-Oxo-2,3-dihydrofuran-5-acetate => 3-Oxoadipate. 2-Oxo-2,3-dihydrofuran-5-acetate + H2O <=> 3-Oxoadipate (R02991, EC 3.1.1.24). Catalysed by 3-oxoadipate enol-lactonase: BJD13_15095.
Cyclohexane-1-carboxylate => trans-4-Hydroxycyclohexanecarboxylate. Cyclohexane-1-carboxylate + 2 Reduced ferredoxin + Oxygen + 2 H+ <=> trans-4-Hydroxycyclohexanecarboxylate + 2 Oxidized ferredoxin + H2O (R13327, EC 1.14.15.40). Catalysed by 3-phenylpropionate/trans-cinnamate dioxygenase ferredoxin reductase component: BJD13_05020; ferredoxin, 2Fe-2S: BJD13_05025.
2-Hydroxy-2,4-pentadienoate => 4-Hydroxy-2-oxopentanoate. 2-Hydroxy-2,4-pentadienoate + H2O <=> 4-Hydroxy-2-oxopentanoate (R02601, EC 4.2.1.80). Catalysed by 2-keto-4-pentenoate hydratase: BJD13_16260.
2-Hydroxymuconate <=> gamma-Oxalocrotonate (R03966, EC 5.3.2.6). Catalysed by 4-oxalocrotonate tautomerase: BJD13_00330.
3-Oxoadipyl-CoA => Succinyl-CoA + Acetyl-CoA. Succinyl-CoA + Acetyl-CoA <=> CoA + 3-Oxoadipyl-CoA (R00829, EC 2.3.1.16, 2.3.1.174). Catalysed by acetyl-CoA acyltransferase: BJD13_06255; 3-oxoadipyl-CoA thiolase: BJD13_15115.
3,4-Dihydroxybenzoate => 3-Carboxy-cis,cis-muconate. 3,4-Dihydroxybenzoate + Oxygen <=> 3-Carboxy-cis,cis-muconate (R01631, EC 1.13.11.3). Catalysed by protocatechuate 3,4-dioxygenase, alpha subunit: BJD13_15105; protocatechuate 3,4-dioxygenase, beta subunit: BJD13_15110.
3-Carboxy-cis,cis-muconate => 2-Carboxy-2,5-dihydro-5-oxofuran-2-acetate. 2-Carboxy-2,5-dihydro-5-oxofuran-2-acetate <=> 3-Carboxy-cis,cis-muconate (R03307, EC 5.5.1.2). Catalysed by 3-carboxy-cis,cis-muconate cycloisomerase: BJD13_15100.
2-Carboxy-2,5-dihydro-5-oxofuran-2-acetate <=> 2-Oxo-2,3-dihydrofuran-5-acetate. 2-Carboxy-2,5-dihydro-5-oxofuran-2-acetate <=> 2-Oxo-2,3-dihydrofuran-5-acetate + CO2 (R03470, EC 4.1.1.44). Catalysed by 4-carboxymuconolactone decarboxylase: BJD13_01285, BJD13_01145, BJD13_15090.
Parapyruvate => Pyruvate. Parapyruvate <=> 2 Pyruvate (R00008, EC 4.1.3.17). Catalysed by 4-hydroxy-4-methyl-2-oxoglutarate aldolase: BJD13_18250.
4-Hydroxybenzoate <=> 3,4-Dihydroxybenzoate. 4-Hydroxybenzoate + Oxygen + NADPH + H+ <=> 3,4-Dihydroxybenzoate + NADP+ + H2O (R01298, EC 1.14.13.2). Catalysed by p-hydroxybenzoate 3-monooxygenase: BJD13_15165.
3-Hydroxypimeloyl-CoA => 3-Oxopimeloyl-CoA. 3-Hydroxypimeloyl-CoA + NAD+ <=> 3-Oxopimeloyl-CoA + NADH + H+ (R05305, EC 1.1.1.35). Catalysed by 3-hydroxyacyl-CoA dehydrogenase / enoyl-CoA hydratase / 3-hydroxybutyryl-CoA epimerase: BJD13_10020; 3-hydroxyacyl-CoA dehydrogenase: BJD13_06250.
3-Oxopimeloyl-CoA => Glutaryl-CoA. 3-Oxopimeloyl-CoA + CoA <=> Glutaryl-CoA + Acetyl-CoA (R05586, EC 2.3.1.16). Catalysed by acetyl-CoA acyltransferase: BJD13_06255.
Glutaryl-CoA => Crotonoyl-CoA. Glutaryl-CoA + Electron-transferring flavoprotein <=> Crotonoyl-CoA + Reduced electron-transferring flavoprotein + CO2 (R02488, EC 1.3.8.6). Catalysed by glutaryl-CoA dehydrogenase: BJD13_09195.
Crotonoyl-CoA => (S)-3-Hydroxybutanoyl-CoA. (S)-3-Hydroxybutanoyl-CoA <=> Crotonoyl-CoA + H2O (R03026, EC 4.2.1.17). Catalysed by 3-hydroxyacyl-CoA dehydrogenase / enoyl-CoA hydratase / 3-hydroxybutyryl-CoA epimerase: BJD13_10020.
Acetoacetyl-CoA => Acetyl-CoA. 2 Acetyl-CoA <=> CoA + Acetoacetyl-CoA (R00238, EC 2.3.1.16, 2.3.1.9). Catalysed by acetyl-CoA C-acetyltransferase: BJD13_09855, BJD13_15990; acetyl-CoA acyltransferase: BJD13_06255.
(1E)-4-Oxobut-1-ene-1,2,4-tricarboxylate => 4-Carboxy-4-hydroxy-2-oxoadipate. 4-Carboxy-4-hydroxy-2-oxoadipate <=> (1E)-4-Oxobut-1-ene-1,2,4-tricarboxylate + H2O (R04478, EC 4.2.1.83). Catalysed by 4-oxalmesaconate hydratase: BJD13_18235.
4-Carboxy-4-hydroxy-2-oxoadipate <=> Oxaloacetate + Pyruvate (R00350, EC 4.1.3.17). Catalysed by 4-hydroxy-4-methyl-2-oxoglutarate aldolase: BJD13_18250.
(1E)-4-Oxobut-1-ene-1,2,4-tricarboxylate <=> (1E,3E)-4-Hydroxybuta-1,3-diene-1,2,4-tricarboxylate (R07839, EC 5.3.2.8). Catalysed by 4-oxalomesaconate tautomerase: BJD13_18245.

Name of this pathway: Benzoate degradation - Xanthomonas perforans
KEGG pathway xpe00362
Class: Metabolism > Xenobiotics biodegradation and metabolism
